(R)-pantothenate biosynthesis in Campylobacter mucosalis CCUG 21559

Class: Cofactor biosynthesis. Proteins placed by automatic annotation (unreviewed entries).

Sub-pathway: beta-alanine from L-aspartate
Step 1 of 1: aspartate 1-decarboxylase (EC 4.1.1.11). Genes: panD (CMUC_0576, A0A6G5QFG4)
  L-aspartate + H(+) = beta-alanine + CO2 [RHEA:19497]

Sub-pathway: (R)-pantothenate from (R)-pantoate and beta-alanine
Step 1 of 1: pantoate--beta-alanine ligase (AMP-forming) (EC 6.3.2.1). Genes: panC (CMUC_1554, A0A6G5QHY7)
  (R)-pantoate + beta-alanine + ATP = (R)-pantothenate + AMP + diphosphate + H(+) [RHEA:10912]
